Alanine, aspartate and glutamate metabolism - Vitreoscilla stercoraria
KEGG pathway vst00250
Organism: Vitreoscilla stercoraria (Prokaryotes > Bacteria > Betaproteobacteria > Vitreoscilla)
The steps and any description are KEGG's general ones. This genome's genes are matched to them by orthology.
Class: Metabolism > Amino acid metabolism

[GABA (gamma-Aminobutyrate) shunt (module M00027, partly present)]
1. L-Glutamate => 4-Aminobutanoate. Reaction R00261. No gene is listed for this step.
2. 4-Aminobutanoate <=> Succinate semialdehyde. 4-Aminobutanoate + 2-Oxoglutarate <=> Succinate semialdehyde + L-Glutamate (R01648, EC 2.6.1.19). Catalysed by 4-aminobutyrate aminotransferase: gabT (LVJ81_10845).
3. Succinate semialdehyde => Succinate. Succinate semialdehyde + NAD+ + H2O <=> Succinate + NADH + H+ (R00713, EC 1.2.1.16, 1.2.1.24). Catalysed by succinate-semialdehyde dehydrogenase / glutarate-semialdehyde dehydrogenase: LVJ81_10840; succinate-semialdehyde dehydrogenase: LVJ81_08805. Alternatively: Succinate semialdehyde + NADP+ + H2O <=> Succinate + NADPH + H+ (R00714, EC 1.2.1.16, 1.2.1.79). Catalysed by succinate-semialdehyde dehydrogenase / glutarate-semialdehyde dehydrogenase: LVJ81_10840; succinate-semialdehyde dehydrogenase: LVJ81_08805.

[Further reactions]
* L-Glutamate <=> Ammonia + 2-Oxoglutarate. L-Glutamate + NAD+ + H2O <=> 2-Oxoglutarate + Ammonia + NADH + H+ (R00243, EC 1.4.1.2). Catalysed by glutamate dehydrogenase: LVJ81_05665.
* L-Glutamate <=> Ammonia + 2-Oxoglutarate. L-Glutamate + NADP+ + H2O <=> 2-Oxoglutarate + Ammonia + NADPH + H+ (R00248, EC 1.4.1.13, 1.4.1.4). Catalysed by glutamate dehydrogenase (NADP+): gdhA (LVJ81_12430); glutamate synthase (NADPH) large chain: gltB (LVJ81_05830); glutamate synthase (NADPH) small chain: LVJ81_05825.
* L-Glutamine + 2-Oxoglutarate => L-Glutamate. 2 L-Glutamate + NADP+ <=> L-Glutamine + 2-Oxoglutarate + NADPH + H+ (R00114, EC 1.4.1.13). Catalysed by glutamate synthase (NADPH) large chain: gltB; glutamate synthase (NADPH) small chain: LVJ81_05825.
* L-Glutamate => L-Glutamine. ATP + L-Glutamate + Ammonia <=> ADP + Orthophosphate + L-Glutamine (R00253, EC 6.3.1.2). Catalysed by glutamine synthetase: LVJ81_02525, LVJ81_04360, glnA (LVJ81_07870), LVJ81_08525.
* L-Glutamine => Ammonia + L-Glutamate. L-Glutamine + H2O <=> L-Glutamate + Ammonia (R00256, EC 6.3.5.5). Catalysed by carbamoyl-phosphate synthase large subunit: carB (LVJ81_11360); carbamoyl-phosphate synthase small subunit: carA (LVJ81_11375).
* L-Glutamine => Carbamoyl phosphate. 2 ATP + L-Glutamine + HCO3- + H2O <=> 2 ADP + Orthophosphate + L-Glutamate + Carbamoyl phosphate (R00575, EC 6.3.5.5). Catalysed by carbamoyl-phosphate synthase large subunit: carB; carbamoyl-phosphate synthase small subunit: carA.
* L-Glutamine => D-Glucosamine 6-phosphate. L-Glutamine + D-Fructose 6-phosphate <=> L-Glutamate + D-Glucosamine 6-phosphate (R00768, EC 2.6.1.16). Catalysed by glutamine---fructose-6-phosphate transaminase (isomerizing): glmS (LVJ81_11150).
* L-Glutamine => 5-Phosphoribosylamine. 5-Phosphoribosylamine + Diphosphate + L-Glutamate <=> L-Glutamine + 5-Phospho-alpha-D-ribose 1-diphosphate + H2O (R01072, EC 2.4.2.14). Catalysed by amidophosphoribosyltransferase: purF (LVJ81_03435).
* (S)-1-Pyrroline-5-carboxylate <=> L-Glutamate. (S)-1-Pyrroline-5-carboxylate + NAD+ + 2 H2O <=> L-Glutamate + NADH + H+ (R00707, EC 1.2.1.88). Catalysed by RHH-type transcriptional regulator, proline utilization regulon repressor / proline dehydrogenase / delta 1-pyrroline-5-carboxylate dehydrogenase: putA (LVJ81_08040).
* (S)-1-Pyrroline-5-carboxylate <=> L-Glutamate. (S)-1-Pyrroline-5-carboxylate + NADP+ + 2 H2O <=> L-Glutamate + NADPH + H+ (R00708, EC 1.2.1.88). Catalysed by RHH-type transcriptional regulator, proline utilization regulon repressor / proline dehydrogenase / delta 1-pyrroline-5-carboxylate dehydrogenase: putA.
* L-Aspartate => Oxaloacetate. L-Aspartate + H2O + Oxygen <=> Oxaloacetate + Ammonia + Hydrogen peroxide (R00357, EC 1.4.3.16). Catalysed by L-aspartate oxidase: nadB (LVJ81_05565).
* L-Asparagine => L-Aspartate. L-Asparagine + H2O <=> L-Aspartate + Ammonia (R00485, EC 3.5.1.1). Catalysed by L-asparaginase: LVJ81_09225.
* L-Aspartate => N6-(1,2-Dicarboxyethyl)-AMP. GTP + IMP + L-Aspartate <=> GDP + Orthophosphate + N6-(1,2-Dicarboxyethyl)-AMP (R01135, EC 6.3.4.4). Catalysed by adenylosuccinate synthase: LVJ81_10770.
* N6-(1,2-Dicarboxyethyl)-AMP => Fumarate. N6-(1,2-Dicarboxyethyl)-AMP <=> Fumarate + AMP (R01083, EC 4.3.2.2). Catalysed by adenylosuccinate lyase: purB (LVJ81_00040).
* L-Aspartate => N-Carbamoyl-L-aspartate. Carbamoyl phosphate + L-Aspartate <=> Orthophosphate + N-Carbamoyl-L-aspartate (R01397, EC 2.1.3.2). Catalysed by aspartate carbamoyltransferase catalytic subunit: pyrB (LVJ81_12540); aspartate carbamoyltransferase regulatory subunit: pyrI (LVJ81_12535).
* L-Aspartate => N-(L-Arginino)succinate. ATP + L-Citrulline + L-Aspartate <=> AMP + Diphosphate + N-(L-Arginino)succinate (R01954, EC 6.3.4.5). Catalysed by argininosuccinate synthase: argG (LVJ81_04590).
* N-(L-Arginino)succinate => Fumarate. N-(L-Arginino)succinate <=> Fumarate + L-Arginine (R01086, EC 4.3.2.1). Catalysed by argininosuccinate lyase: argH (LVJ81_06300).
